Oxidative phosphorylation - Corynebacterium macclintockiae
KEGG pathway cmal00190
Organism: Corynebacterium macclintockiae (Prokaryotes > Bacteria > Actinomycetota > Corynebacterium)
The steps and any description are KEGG's general ones. This genome's genes are matched to them by orthology.
Only part of this genome's gene assignments is listed here.
Class: Metabolism > Energy metabolism

## Genes
- atpB (ACMX9P_03845): F-type H+-transporting ATPase subunit a [K02108]
- atpA (ACMX9P_03865): F-type H+/Na+-transporting ATPase subunit alpha [K02111; EC 7.1.2.2, 7.2.2.1]
- atpD (ACMX9P_03875): F-type H+/Na+-transporting ATPase subunit beta [K02112; EC 7.1.2.2, 7.2.2.1]
- ctaD (ACMX9P_08220): cytochrome c oxidase subunit I [K02274; EC 7.1.1.9]
- ACMX9P_07125: ubiquinol-cytochrome c reductase iron-sulfur subunit [K03890; EC 7.1.1.8]
- ppk2 (ACMX9P_03030): polyphosphate kinase [K22468; EC 2.7.4.34]
- ppk2 (ACMX9P_09260): polyphosphate kinase [K22468; EC 2.7.4.34]

## Modules complete in this genome
- Cytochrome bc1 complex respiratory unit (M00151)
- Cytochrome c oxidase, prokaryotes (M00155)
- F-type ATPase, prokaryotes and chloroplasts (M00157)
